Ethanolamine degradation in Chitinophaga niabensis

Class: Amine and polyamine degradation. Proteins placed by automatic annotation (unreviewed entries).

Member: ethanolamine ammonia-lyase (EC 4.3.1.7). Genes: eutC (SAMN04488055_5654, A0A1N6KDP6), eutB (SAMN04488055_5653, A0A1N6KDR6)
  ethanolamine = acetaldehyde + NH4(+) [RHEA:15313]
